Protein lipoylation via exogenous pathway in Bos mutus

Class: Protein modification. Proteins placed by automatic annotation (unreviewed entries).

Sub-pathway: protein N(6)-(lipoyl)lysine from lipoate
Step 2 of 2: lipoyl amidotransferase (EC 2.3.1.200). Genes: E5288_WYG017357 (A0A6B0RQE2)
  N(6)-[(R)-lipoyl]-L-lysyl-[glycine-cleavage complex H protein] + L-lysyl-[lipoyl-carrier protein] = L-lysyl-[glycine-cleavage complex H protein] + N(6)-[(R)-lipoyl]-L-lysyl-[lipoyl-carrier protein] [RHEA:16413]
  (R)-lipoyl-5'-AMP + L-lysyl-[lipoyl-carrier protein] = N(6)-[(R)-lipoyl]-L-lysyl-[lipoyl-carrier protein] + AMP + 2 H(+) [RHEA:20473]
